# Chromatin organisation > DNA methylation > RNA-independent DNA methylation > BAH-PHD-CPL chromatin silencing regulator complex

Organism: Physcomitrium patens
Source: MapMan bin assignment (MapMan store resource 542)

Chromatin organisation > DNA methylation > RNA-independent DNA methylation > BAH-PHD-CPL chromatin silencing regulator complex > regulatory component (AIPP3) (2):
pp3c14_3750v3.1 pp3c1_20810v3.1

Chromatin organisation > DNA methylation > RNA-independent DNA methylation > BAH-PHD-CPL chromatin silencing regulator complex > regulatory component (AIPP2) (2):
pp3c5_28530v3.1, pp3c6_1100v3.1

Chromatin organisation > DNA methylation > RNA-independent DNA methylation > BAH-PHD-CPL chromatin silencing regulator complex > phosphatase component (CPL) (2):
pp3c11_20840v3.1, pp3c7_6260v3.1

Identifier: 12.5.2.7
Parent bin: Chromatin organisation > DNA methylation > RNA-independent DNA methylation
Child terms with annotated genes: Chromatin organisation > DNA methylation > RNA-independent DNA methylation > BAH-PHD-CPL chromatin silencing regulator complex > regulatory component (AIPP3) (2); Chromatin organisation > DNA methylation > RNA-independent DNA methylation > BAH-PHD-CPL chromatin silencing regulator complex > regulatory component (AIPP2) (2); Chromatin organisation > DNA methylation > RNA-independent DNA methylation > BAH-PHD-CPL chromatin silencing regulator complex > phosphatase component (CPL) (2)
